Pathway: Lipoic acid metabolism - Allochromatium vinosum
KEGG pathway alv00785
Organism: Allochromatium vinosum (Prokaryotes > Bacteria > other Gammaproteobacteria > Allochromatium)
Projected from a reference pathway through KEGG orthologs, so not all of it need apply to this organism.
Class: Metabolism > Metabolism of cofactors and vitamins

[Pyruvate oxidation, pyruvate => acetyl-CoA (module M00307, complete in this genome)]
1. Pyruvate + Thiamin diphosphate => 2-(alpha-Hydroxyethyl)thiamine diphosphate. Pyruvate + Thiamin diphosphate <=> 2-(alpha-Hydroxyethyl)thiamine diphosphate + CO2 (R00014, EC 1.2.4.1). Catalysed by pyruvate dehydrogenase E1 component: Alvin_0805.
2. 2-(alpha-Hydroxyethyl)thiamine diphosphate + Enzyme N6-(lipoyl)lysine <=> [Dihydrolipoyllysine-residue acetyltransferase] S-acetyldihydrolipoyllysine + Thiamin diphosphate (R03270, EC 1.2.4.1). Catalysed by pyruvate dehydrogenase E1 component: Alvin_0805.
3. [Dihydrolipoyllysine-residue acetyltransferase] S-acetyldihydrolipoyllysine => Acetyl-CoA + Enzyme N6-(dihydrolipoyl)lysine. Acetyl-CoA + Enzyme N6-(dihydrolipoyl)lysine <=> CoA + [Dihydrolipoyllysine-residue acetyltransferase] S-acetyldihydrolipoyllysine (R02569, EC 2.3.1.12). Catalysed by pyruvate dehydrogenase E2 component (dihydrolipoyllysine-residue acetyltransferase): Alvin_0804.
- Alternative to steps 1-3: Pyruvate => Acetyl-CoA. Pyruvate + CoA + NAD+ <=> Acetyl-CoA + CO2 + NADH + H+ (R00209, EC 1.2.1.104). Catalysed by pyruvate dehydrogenase E1 component: Alvin_0805; dihydrolipoyl dehydrogenase: Alvin_0803; pyruvate dehydrogenase E2 component (dihydrolipoyllysine-residue acetyltransferase): Alvin_0804. Alternatively: 2 Reduced ferredoxin + Acetyl-CoA + CO2 + 2 H+ <=> 2 Oxidized ferredoxin + Pyruvate + CoA (R01196, EC 1.2.7.1). Catalysed by pyruvate-ferredoxin/flavodoxin oxidoreductase: Alvin_0264, Alvin_1172. Alternatively: Pyruvate + CoA + Oxidized flavodoxin <=> Acetyl-CoA + CO2 + Reduced flavodoxin (R10866, EC 1.2.8.1). Catalysed by pyruvate-ferredoxin/flavodoxin oxidoreductase: Alvin_0264, Alvin_1172.
4. Enzyme N6-(dihydrolipoyl)lysine <=> Enzyme N6-(lipoyl)lysine. Enzyme N6-(dihydrolipoyl)lysine + NAD+ <=> Enzyme N6-(lipoyl)lysine + NADH + H+ (R07618, EC 1.8.1.4). Catalysed by dihydrolipoyl dehydrogenase: Alvin_0803.

[Glycine cleavage system (module M00621, complete in this genome)]
1. Glycine + Lipoylprotein <=> [Protein]-S8-aminomethyldihydrolipoyllysine + CO2 (R03425, EC 1.4.4.2). Catalysed by glycine cleavage system P protein (glycine dehydrogenase) subunit 1: Alvin_0913; glycine cleavage system P protein (glycine dehydrogenase) subunit 2: Alvin_0911.
2. [Protein]-S8-aminomethyldihydrolipoyllysine + Tetrahydrofolate <=> Dihydrolipoylprotein + 5,10-Methylenetetrahydrofolate + Ammonia (R04125, EC 2.1.2.10). Catalysed by glycine cleavage system T protein (aminomethyltransferase): Alvin_0915.
3. Dihydrolipoylprotein <=> Lipoylprotein. Dihydrolipoylprotein + NAD+ <=> Lipoylprotein + NADH + H+ (R03815, EC 1.8.1.4). Catalysed by dihydrolipoyl dehydrogenase: Alvin_0803.
4. From the substrate of step 2: Glycine + Tetrahydrofolate => Ammonia + 5,10-Methylenetetrahydrofolate. Glycine + Tetrahydrofolate + NAD+ <=> 5,10-Methylenetetrahydrofolate + Ammonia + CO2 + NADH + H+ (R01221, EC 1.4.1.27). Catalysed by glycine cleavage system P protein (glycine dehydrogenase) subunit 1: Alvin_0913; glycine cleavage system P protein (glycine dehydrogenase) subunit 2: Alvin_0911; dihydrolipoyl dehydrogenase: Alvin_0803; glycine cleavage system T protein (aminomethyltransferase): Alvin_0915; glycine cleavage system H protein: Alvin_0914.

[Lipoic acid biosynthesis, plants and bacteria, octanoyl-ACP => dihydrolipoyl-E2/H (module M00881, complete in this genome)]
1. Octanoyl-[acp] => [Lipoyl-carrier protein E2]-N6-octanoyl-L-lysine. Reaction R12427. No gene is listed for this step.
2. [Lipoyl-carrier protein E2]-N6-octanoyl-L-lysine => Enzyme N6-(dihydrolipoyl)lysine. [Lipoyl-carrier protein E2]-N6-octanoyl-L-lysine + [Fe-S] cluster scaffold protein carrying a [4Fe-4S]2+ cluster + 2 S-Adenosyl-L-methionine + 2 Reduced [2Fe-2S] ferredoxin + 8 H+ <=> Enzyme N6-(dihydrolipoyl)lysine + [Fe-S] cluster scaffold protein + 2 Hydrogen sulfide + 4 Fe2+ + 2 L-Methionine + 2 5'-Deoxyadenosine + 2 Oxidized [2Fe-2S] ferredoxin (R12423, EC 2.8.1.8). Catalysed by lipoyl synthase: Alvin_2543.
3. From the substrate of step 1: Octanoyl-[acp] => [Glycine cleavage system H]-N6-octanoyl-L-lysine. Reaction R12428. No gene is listed for this step.
4. [Glycine cleavage system H]-N6-octanoyl-L-lysine => Dihydrolipoylprotein. [Glycine cleavage system H]-N6-octanoyl-L-lysine + [Fe-S] cluster scaffold protein carrying a [4Fe-4S]2+ cluster + 2 S-Adenosyl-L-methionine + 2 Reduced [2Fe-2S] ferredoxin + 8 H+ <=> Dihydrolipoylprotein + [Fe-S] cluster scaffold protein + 2 Hydrogen sulfide + 4 Fe2+ + 2 L-Methionine + 2 5'-Deoxyadenosine + 2 Oxidized [2Fe-2S] ferredoxin (R12424, EC 2.8.1.8). Catalysed by lipoyl synthase: Alvin_2543.

[Further reactions]
- 2-Oxoglutarate + Thiamin diphosphate => 3-Carboxy-1-hydroxypropyl-ThPP. 2-Oxoglutarate + Thiamin diphosphate <=> 3-Carboxy-1-hydroxypropyl-ThPP + CO2 (R00621, EC 1.2.4.2). Catalysed by 2-oxoglutarate dehydrogenase E1 component: Alvin_0293.
- 3-Carboxy-1-hydroxypropyl-ThPP + Enzyme N6-(lipoyl)lysine <=> [Dihydrolipoyllysine-residue succinyltransferase] S-succinyldihydrolipoyllysine + Thiamin diphosphate (R03316, EC 1.2.4.2). Catalysed by 2-oxoglutarate dehydrogenase E1 component: Alvin_0293.
- [Dihydrolipoyllysine-residue succinyltransferase] S-glutaryldihydrolipoyllysine => Enzyme N6-(dihydrolipoyl)lysine + Glutaryl-CoA. Glutaryl-CoA + Enzyme N6-(dihydrolipoyl)lysine <=> CoA + [Dihydrolipoyllysine-residue succinyltransferase] S-glutaryldihydrolipoyllysine (R02571, EC 2.3.1.61). Catalysed by 2-oxoglutarate dehydrogenase E2 component (dihydrolipoamide succinyltransferase): Alvin_0292.
- [Dihydrolipoyllysine-residue succinyltransferase] S-succinyldihydrolipoyllysine => Succinyl-CoA + Enzyme N6-(dihydrolipoyl)lysine. Succinyl-CoA + Enzyme N6-(dihydrolipoyl)lysine <=> CoA + [Dihydrolipoyllysine-residue succinyltransferase] S-succinyldihydrolipoyllysine (R02570, EC 2.3.1.61). Catalysed by 2-oxoglutarate dehydrogenase E2 component (dihydrolipoamide succinyltransferase): Alvin_0292.

[Other genes on the map]
- Alvin_2867: lipoate-protein ligase

[Modules complete in this genome]
- Glycine cleavage system (M00621)
- Pyruvate oxidation, pyruvate => acetyl-CoA (M00307)
- Lipoic acid biosynthesis, plants and bacteria, octanoyl-ACP => dihydrolipoyl-E2/H (M00881)
